Scg2
Organism: Mus musculus (translated from human by orthology)
Identifier: Q03517
Protein name: Secretogranin-2

Regulation collected from pathway and interaction resources:
Gnrhr (Gonadotropin-releasing hormone receptor) activates Scg2 [SPIKE; PMID 12581877]
Signalling regulators without a cited paper, each activates Scg2: Adcyap1 [Wang]
Atf4 (Cyclic AMP-dependent transcription factor ATF-4) represses transcription of Scg2 [ExTRI, NTNU.Curated; PMID 11290385, 8617262]
Creb1 (Cyclic AMP-responsive element-binding protein 1) induces transcription of Scg2 [ExTRI, GEREDB, NTNU.Curated; PMID 10648883, 12581877]
Ar (Androgen receptor) regulates transcription of Scg2 [HTRIdb; PMID 20610535]
Binding partners, no direction known: Pik3r1 [DOMINO, SPIKE; PMID 17474147]; Ubqln1 [HuRI, IntAct; PMID 21516116, 32296183]; Ubqln4 [HPRD, SPIKE; PMID 16713569]